A KEGG organism pathway
Organism: Barnesiella viscericola (Prokaryotes > Bacteria > Bacteroidota > Barnesiella)
The steps and any description are KEGG's general ones. This genome's genes are matched to them by orthology.
Only part of this genome's gene assignments is listed here.

## Reaction sequence 1
1) alpha-D-Glucose => alpha-D-Glucose 6-phosphate. ATP + alpha-D-Glucose <=> ADP + alpha-D-Glucose 6-phosphate (R01786, EC 2.7.1.2). Catalysed by glucokinase: BARVI_04720.
2) alpha-D-Glucose 6-phosphate <=> D-Fructose 6-phosphate (R13199, EC 5.3.1.9). Catalysed by glucose-6-phosphate isomerase: pgi (BARVI_05570).
3) D-Fructose 6-phosphate => D-Fructose 1,6-bisphosphate. ATP + D-Fructose 6-phosphate <=> ADP + D-Fructose 1,6-bisphosphate (R00756, EC 2.7.1.11). Catalysed by 6-phosphofructokinase 1: BARVI_05830.
4) D-Fructose 1,6-bisphosphate <=> Glycerone phosphate + D-Glyceraldehyde 3-phosphate (R01068, EC 4.1.2.13). Catalysed by fructose-bisphosphate aldolase, class II: BARVI_09105.
5) Glycerone phosphate <=> D-Glyceraldehyde 3-phosphate. D-Glyceraldehyde 3-phosphate <=> Glycerone phosphate (R01015, EC 5.3.1.1). Catalysed by triosephosphate isomerase (TIM): tpiA (BARVI_03345).
6) D-Glyceraldehyde 3-phosphate <=> 3-Phospho-D-glyceroyl phosphate. D-Glyceraldehyde 3-phosphate + Orthophosphate + NAD+ <=> 3-Phospho-D-glyceroyl phosphate + NADH + H+ (R01061, EC 1.2.1.12). Catalysed by glyceraldehyde 3-phosphate dehydrogenase (phosphorylating): BARVI_06580.
7) 3-Phospho-D-glyceroyl phosphate <=> 3-Phospho-D-glycerate. ATP + 3-Phospho-D-glycerate <=> ADP + 3-Phospho-D-glyceroyl phosphate (R01512, EC 2.7.2.3). Catalysed by phosphoglycerate kinase: BARVI_01915.
8) 3-Phospho-D-glycerate <=> 2-Phospho-D-glycerate. 2-Phospho-D-glycerate <=> 3-Phospho-D-glycerate (R01518, EC 5.4.2.12). Catalysed by 2,3-bisphosphoglycerate-independent phosphoglycerate mutase: BARVI_09625; 2,3-bisphosphoglycerate-independent phosphoglycerate mutase: BARVI_06025.
9) 2-Phospho-D-glycerate <=> Phosphoenolpyruvate. 2-Phospho-D-glycerate <=> Phosphoenolpyruvate + H2O (R00658, EC 4.2.1.11). Catalysed by enolase 1/2/3: BARVI_08410.
10) Phosphoenolpyruvate => Pyruvate. ATP + Pyruvate <=> ADP + Phosphoenolpyruvate (R00200, EC 2.7.1.40). Catalysed by pyruvate kinase: BARVI_07180.

## Further reactions
* Oxaloacetate => Phosphoenolpyruvate. ATP + Oxaloacetate <=> ADP + Phosphoenolpyruvate + CO2 (R00341, EC 4.1.1.49). Catalysed by phosphoenolpyruvate carboxykinase (ATP): BARVI_07835.
* Pyruvate <=> Acetyl-CoA. 2 Reduced ferredoxin + Acetyl-CoA + CO2 + 2 H+ <=> 2 Oxidized ferredoxin + Pyruvate + CoA (R01196, EC 1.2.7.1, 1.2.7.11). Catalysed by 2-oxoglutarate/2-oxoacid ferredoxin oxidoreductase subunit alpha: BARVI_01690, BARVI_06625; 2-oxoglutarate/2-oxoacid ferredoxin oxidoreductase subunit beta: BARVI_01695, BARVI_06620; pyruvate-ferredoxin/flavodoxin oxidoreductase: BARVI_05475.
* Enzyme N6-(dihydrolipoyl)lysine <=> Enzyme N6-(lipoyl)lysine. Enzyme N6-(dihydrolipoyl)lysine + NAD+ <=> Enzyme N6-(lipoyl)lysine + NADH + H+ (R07618, EC 1.8.1.4). Catalysed by dihydrolipoyl dehydrogenase: BARVI_01845.
* alpha-D-Glucose <=> beta-D-Glucose (R01602, EC 5.1.3.3). Catalysed by aldose 1-epimerase: BARVI_00625, BARVI_02945, BARVI_06000, BARVI_10645, BARVI_11730.
* beta-D-Glucose => beta-D-Glucose 6-phosphate. ATP + beta-D-Glucose <=> ADP + beta-D-Glucose 6-phosphate (R01600, EC 2.7.1.2). Catalysed by glucokinase: BARVI_04720.
* alpha-D-Glucose 6-phosphate <=> beta-D-Glucose 6-phosphate (R02739, EC 5.3.1.9). Catalysed by glucose-6-phosphate isomerase: pgi.
* alpha-D-Glucose 6-phosphate <=> beta-D-Fructose 6-phosphate (R02740, EC 5.3.1.9). Catalysed by glucose-6-phosphate isomerase: pgi.
* D-Fructose 6-phosphate <=> D-Fructose 1,6-bisphosphate. Diphosphate + D-Fructose 6-phosphate <=> Orthophosphate + D-Fructose 1,6-bisphosphate (R00764, EC 2.7.1.90). Catalysed by diphosphate-dependent phosphofructokinase: BARVI_05695.
* Pyruvate <=> Phosphoenolpyruvate. ATP + Pyruvate + Orthophosphate <=> AMP + Phosphoenolpyruvate + Diphosphate (R00206, EC 2.7.9.1). Catalysed by pyruvate, orthophosphate dikinase: BARVI_00160.
* Acetate => Acetyl-CoA. ATP + Acetate + CoA <=> AMP + Diphosphate + Acetyl-CoA (R00235, EC 6.2.1.1). Catalysed by acetyl-CoA synthetase: BARVI_08585.
* Acetaldehyde <=> Acetate. Acetaldehyde + NAD+ + H2O <=> Acetate + NADH + H+ (R00710, EC 1.2.1.3). Catalysed by aldehyde dehydrogenase (NAD+): BARVI_02455.
* D-Glucose 1-phosphate <=> alpha-D-Glucose 6-phosphate (R00959, EC 5.4.2.2). Catalysed by phosphoglucomutase: BARVI_04435.

The pathway described above: Glycolysis / Gluconeogenesis - Barnesiella viscericola
KEGG pathway bvs00010
Class: Metabolism > Carbohydrate metabolism

Glycolysis is the process of converting glucose into pyruvate and generating small amounts of ATP (energy) and NADH (reducing power). It is a central pathway that produces important precursor metabolites: six-carbon compounds of glucose-6P and fructose-6P and three-carbon compounds of glycerone-P, glyceraldehyde-3P, glycerate-3P, phosphoenolpyruvate, and pyruvate. Acetyl-CoA, another important precursor metabolite, is produced by oxidative decarboxylation of pyruvate. When the enzyme genes of this pathway are examined in completely sequenced genomes, the reaction steps of three-carbon compounds from glycerone-P to pyruvate form a conserved core module, which is found in almost all organisms and which sometimes contains operon structures in bacterial genomes. Gluconeogenesis is a synthesis pathway of glucose from noncarbohydrate precursors. It is essentially a reversal of glycolysis with minor variations of alternative paths.

## Modules complete in this genome
* Glycolysis, core module involving three-carbon compounds (M00002)
* Glycolysis (Embden-Meyerhof pathway), glucose => pyruvate (M00001)
* Pyruvate oxidation, pyruvate => acetyl-CoA (M00307)
